# Monobactam biosynthesis - Moraxella sp. FZFQ2102
KEGG pathway mora00261
Organism: Moraxella sp. FZFQ2102 (Prokaryotes > Bacteria > other Gammaproteobacteria > Moraxella)
Genes are placed on KEGG's reference pathway by orthology. The organism may not use every step.
Class: Metabolism > Biosynthesis of other secondary metabolites

[Reactions]
* L-Aspartate => 4-Phospho-L-aspartate. ATP + L-Aspartate <=> ADP + 4-Phospho-L-aspartate (R00480, EC 2.7.2.4). Catalysed by aspartate kinase: NGM44_01055.
* Sulfate => Adenylyl sulfate. ATP + Sulfate <=> Diphosphate + Adenylyl sulfate (R00529, EC 2.7.7.4). Catalysed by sulfate adenylyltransferase subunit 1: NGM44_04730; sulfate adenylyltransferase subunit 2: cysD (NGM44_04735).
* Pyruvate + L-Aspartate 4-semialdehyde => (2S,4S)-4-Hydroxy-2,3,4,5-tetrahydrodipicolinate. L-Aspartate 4-semialdehyde + Pyruvate <=> (2S,4S)-4-Hydroxy-2,3,4,5-tetrahydrodipicolinate + H2O (R10147, EC 4.3.3.7). Catalysed by 4-hydroxy-tetrahydrodipicolinate synthase: dapA (NGM44_05795).
* (2S,4S)-4-Hydroxy-2,3,4,5-tetrahydrodipicolinate => 2,3,4,5-Tetrahydrodipicolinate. 2,3,4,5-Tetrahydrodipicolinate + NAD+ + H2O <=> (2S,4S)-4-Hydroxy-2,3,4,5-tetrahydrodipicolinate + NADH + H+ (R04198, EC 1.17.1.8). Catalysed by 4-hydroxy-tetrahydrodipicolinate reductase: dapB (NGM44_05120).
* (2S,4S)-4-Hydroxy-2,3,4,5-tetrahydrodipicolinate => 2,3,4,5-Tetrahydrodipicolinate. 2,3,4,5-Tetrahydrodipicolinate + NADP+ + H2O <=> (2S,4S)-4-Hydroxy-2,3,4,5-tetrahydrodipicolinate + NADPH + H+ (R04199, EC 1.17.1.8). Catalysed by 4-hydroxy-tetrahydrodipicolinate reductase: dapB.

[Other genes on the map]
* asd (NGM44_01100): (GenBank) aspartate-semialdehyde dehydrogenase [K00133; EC 1.2.1.11]
